A KEGG organism pathway
Organism: Chryseobacterium joostei (Prokaryotes > Bacteria > Bacteroidota > Chryseobacterium)
Projected from a reference pathway through KEGG orthologs, so not all of it need apply to this organism.

Reactions
* L-Asparagine => L-Aspartate. L-Asparagine + H2O <=> L-Aspartate + Ammonia (R00485, EC 3.5.1.1). Catalysed by L-asparaginase: EG359_19300; L-asparaginase / beta-aspartyl-peptidase: EG359_04300.
* 3-Cyano-L-alanine => gamma-Glutamyl-beta-cyanoalanine. 3-Cyano-L-alanine + L-Glutamate <=> gamma-Glutamyl-beta-cyanoalanine + H2O (R03970, EC 2.3.2.2). Catalysed by gamma-glutamyltranspeptidase / glutathione hydrolase: ggt (EG359_22185).
* 3-Aminopropiononitrile => gamma-Glutamyl-beta-aminopropiononitrile. 3-Aminopropiononitrile + L-Glutamate <=> gamma-Glutamyl-beta-aminopropiononitrile + H2O (R03971, EC 2.3.2.2). Catalysed by gamma-glutamyltranspeptidase / glutathione hydrolase: ggt.
* Dhurrin => (S)-4-Hydroxymandelonitrile. Dhurrin + H2O <=> (S)-4-Hydroxymandelonitrile + beta-D-Glucose (R10035, EC 3.2.1.21). Catalysed by beta-glucosidase: bglX (EG359_05520), EG359_07440.
* Glycine <=> L-Serine. 5,10-Methylenetetrahydrofolate + Glycine + H2O <=> Tetrahydrofolate + L-Serine (R00945, EC 2.1.2.1). Catalysed by glycine hydroxymethyltransferase: EG359_09515.
* Prunasin => Mandelonitrile. Prunasin + H2O <=> Mandelonitrile + D-Glucose (R02558, EC 3.2.1.21). Catalysed by beta-glucosidase: bglX, EG359_07440.
* Amygdalin => Prunasin. Prunasin + D-Glucose <=> Amygdalin + H2O (R02985, EC 3.2.1.21). Catalysed by beta-glucosidase: bglX, EG359_07440.
* Lotaustralin => (2R)-2-Hydroxy-2-methylbutanenitrile. Lotaustralin + H2O <=> (2R)-2-Hydroxy-2-methylbutanenitrile + beta-D-Glucose (R10039, EC 3.2.1.21). Catalysed by beta-glucosidase: bglX, EG359_07440.
* Linamarin => Acetone cyanohydrin. Linamarin + H2O <=> Acetone cyanohydrin + beta-D-Glucose (R10040, EC 3.2.1.21). Catalysed by beta-glucosidase: bglX, EG359_07440.

Compounds on the reference map, across all species
Ammonia; Glycine; L-Aspartate; L-Serine; L-Phenylalanine; L-Tyrosine; L-Cysteine; L-Asparagine; L-Valine; Glutamate; L-Isoleucine; Formamide; Mandelonitrile; Prunasin; Hydrogen cyanide; Alanine; Linamarin; 3-Cyano-L-alanine; Acetone cyanohydrin; N-Hydroxy-L-tyrosine; (E)-2-Methylpropanal oxime; (S)-4-Hydroxymandelonitrile; (E)-4-Hydroxyphenylacetaldoxime; Dhurrin; 3-Aminopropiononitrile; gamma-Glutamyl-beta-cyanoalanine; alpha-Aminopropiononitrile; gamma-Amino-gamma-cyanobutanoate; gamma-Glutamyl-beta-aminopropiononitrile; Amygdalin; Lotaustralin; N,N-Dihydroxy-L-tyrosine; Phenylacetonitrile; (Z)-Phenylacetaldehyde oxime; (2R)-2-Hydroxy-2-methylbutanenitrile; (E)-2-Methylbutanal oxime; N-Hydroxy-L-phenylalanine; (E)-Phenylacetaldoxime; N,N-Dihydroxy-L-phenylalanine; N-Hydroxy-L-isoleucine; N,N-Dihydroxy-L-isoleucine; (Z)-2-Methylbutanal oxime; N-Hydroxy-L-valine; N,N-Dihydroxy-L-valine; (Z)-2-Methylpropanal oxime

This pathway is Cyanoamino acid metabolism - Chryseobacterium joostei.
KEGG pathway cjt00460
Class: Metabolism > Metabolism of other amino acids

Related pathways
* Alanine, aspartate and glutamate metabolism; Glycine, serine and threonine metabolism; Cysteine and methionine metabolism; Valine, leucine and isoleucine biosynthesis; Tyrosine metabolism; Phenylalanine metabolism; beta-Alanine metabolism; Selenocompound metabolism; D-Amino acid metabolism; Glutathione metabolism; Nitrogen metabolism
